# TAFA2
Organism: Equus caballus

Receptors in cell-cell communication lists:
- ADGRL1: listed by ConnectomeDB2025; inferred from the human pair; PMID 37944639
- KIR3DL: listed by ConnectomeDB2025; inferred from the human pair; PMID 36178190
- NRXN1: listed by ConnectomeDB2025; inferred from the human pair; PMID 32706374
- RNF167: listed by ConnectomeDB2025; inferred from the human pair; PMID 36178190